One carbon pool by folate in unclassified Lachnoclostridium (metagenomic species pangenome msp_0591)
Subsystem of Gut microbiome atlas model msp_0591, a genome-scale metabolic model of unclassified Lachnoclostridium (metagenomic species pangenome msp_0591). It holds 16 reactions.
The model file names no subsystems; reactions are grouped by the subsystem or pathway that their identifiers have in BiGG, VMH, KEGG or MetaCyc, so a group may be only a fragment of its pathway.

1. 5,6,7,8-Tetrahydrofolate:NAD+ oxidoreductase, EC 1.5.1.3
   NADH + H+ + Dihydrofolate => NAD + Tetrahydrofolate  (cytosol)

2. Formate:tetrahydrofolate ligase (ADP-forming), EC 3.5.4.9, 6.3.4.3
   ATP + Formate + Tetrahydrofolate => ADP + Phosphate + 10-Formyltetrahydrofolate  (cytosol)

3. 5,10-Methenyltetrahydrofolate 5-hydrolase(decyclizing), EC 3.5.4.9, 6.3.4.3
   H2O + 5-10-Methenyltetrahydrofolate <=> H+ + 10-Formyltetrahydrofolate  (cytosol)

4. 10-Formyltetrahydrofolate:L-methionyl-tRNA N-formyltransferase, EC 2.1.2.9
   10-Formyltetrahydrofolate + L-Methionyl-tRNA => H+ + Tetrahydrofolate + N-Formylmethionyl-tRNA  (cytosol)

5. dihydrofolate reductase, EC 1.5.1.3
   2 NADP + Tetrahydrofolate => 2 NADPH + 2 H+ + Folate  (cytosol)

6. 5,6,7,8-Tetrahydrofolate:NAD+ oxidoreductase, EC 1.5.1.3
   2 NAD + Tetrahydrofolate <=> 2 NADH + 2 H+ + Folate  (cytosol)

7. 5,6,7,8-Tetrahydrofolate:NADP+ oxidoreductase, EC 1.5.1.3
   NADPH + H+ + Dihydrofolate => NADP + Tetrahydrofolate  (cytosol)

8. 5,10-methylenetetrahydrofolate:NADP+ oxidoreductase, EC 1.5.1.5
   NADP + 5-10-Methylenetetrahydrofolate <=> NADPH + 5-10-Methenyltetrahydrofolate  (cytosol)

9. rxn03005, EC 2.1.2.2
   H2O + 5-10-Methenyltetrahydrofolate + GAR => 2 H+ + Tetrahydrofolate + N-Formyl-GAR  (cytosol)

10. 5-methyltetrahydrofolate:NADP+ oxidoreductase, EC 1.5.1.20, 1.7.99.5
   NADPH + H+ + 5-10-Methylenetetrahydrofolate => NADP + 5-Methyltetrahydrofolate  (cytosol)

11. Dihydrofolate:NAD+ oxidoreductase, EC 1.5.1.3
   NAD + Dihydrofolate => NADH + H+ + Folate  (cytosol)

12. Dihydrofolate:NADP+ oxidoreductase, EC 1.5.1.3
   NADP + Dihydrofolate => NADPH + H+ + Folate  (cytosol)

13. 5-Formyltetrahydrofolate cyclo-ligase (ADP-forming), EC 6.3.3.2
   ATP + 5-Formyltetrahydrofolate => ADP + Phosphate + 5-10-Methenyltetrahydrofolate  (cytosol)

14. 5-Formiminotetrahydrofolate ammonia-lyase (cyclizing), EC 4.3.1.4
   2 H+ + 5-Formiminotetrahydrofolate => NH3 + 5-10-Methenyltetrahydrofolate  (cytosol)

15. 5-Formyltetrahydrofolate:L-glutamate N-formiminotransferase, EC 2.1.2.5
   L-Glutamate + 5-Formyltetrahydrofolate => H+ + Tetrahydrofolate + N-Formyl-L-glutamate  (cytosol)

16. 5-methyltetrahydrofolate:NAD+ oxidoreductase, EC 1.5.1.20
   NADH + H+ + 5-10-Methylenetetrahydrofolate => NAD + 5-Methyltetrahydrofolate  (cytosol)